Organism: Cetobacterium ceti. Proteins placed by automatic annotation (unreviewed entries).

Sub-pathway: lipid IV(A) from (3R)-3-hydroxytetradecanoyl-[acyl-carrier-protein] and UDP-N-acetyl-alpha-D-glucosamine
Step 1 of 6: acyl-[acyl-carrier-protein]--UDP-N-acetylglucosamine O-acyltransferase (EC 2.3.1.129). Genes: lpxA (SAMN02745174_00113, A0A1T4JVL8)
  a (3R)-hydroxyacyl-[ACP] + UDP-N-acetyl-alpha-D-glucosamine = a UDP-3-O-[(3R)-3-hydroxyacyl]-N-acetyl-alpha-D-glucosamine + holo-[ACP] [RHEA:67812]
Step 2 of 6: UDP-3-O-acyl-N-acetylglucosamine deacetylase (EC 3.5.1.108). Genes: lpxC (SAMN02745174_00111, A0A1T4JVK5)
  a UDP-3-O-[(3R)-3-hydroxyacyl]-N-acetyl-alpha-D-glucosamine + H2O = a UDP-3-O-[(3R)-3-hydroxyacyl]-alpha-D-glucosamine + acetate [RHEA:67816]
Step 6 of 6: tetraacyldisaccharide 4'-kinase (EC 2.7.1.130). Genes: lpxK (SAMN02745174_00121, A0A1T4JVX3)
  a lipid A disaccharide + ATP = a lipid IVA + ADP + H(+) [RHEA:67840]

Pathway: lipid IV(A) biosynthesis (glycolipid biosynthesis) in Cetobacterium ceti.
